Organism: Aliiroseovarius crassostreae S044, genome GCF_025137635.1 (Alphaproteobacteria); 7 of 10 orthologous groups of one pathway present.

- ThrA, Homoserine dehydrogenase (COG0460; EC 1.1.1.3): K3J57_RS08200 (WP_259795371.1, 434 aa)
  (1) L-homoserine + NAD(+) = L-aspartate 4-semialdehyde + NADH + H(+). (2) L-homoserine + NADP(+) = L-aspartate 4-semialdehyde + NADPH + H(+)
- MetA, Homoserine O-succinyltransferase (COG1897; EC 2.3.1.46): K3J57_RS06655 (WP_173487137.1, 312 aa)
  L-homoserine + succinyl-CoA = O-succinyl-L-homoserine + CoA
- MetC, Cystathionine gamma-synthase (COG0626; EC 2.5.1.48): K3J57_RS06150 (WP_259797547.1, 367 aa), K3J57_RS10230 (WP_259795694.1, 392 aa), K3J57_RS14485 (WP_259796446.1, 400 aa)
  O-succinyl-L-homoserine + L-cysteine = L,L-cystathionine + succinate + H(+)
- MET17, O-acetylhomoserine sulfhydrylase (COG2873; EC 2.5.1.49): K3J57_RS07335 (WP_259794750.1, 430 aa)
  O-acetyl-L-homoserine + methanethiol = L-methionine + acetate + H(+)
- MetH1, Methionine synthase I (cobalamin-dependent), methyltransferase domain (COG0646; EC 2.1.1.13): K3J57_RS05990 (WP_259797525.1, 338 aa)
  (6S)-5-methyl-5,6,7,8-tetrahydrofolate + L-homocysteine = (6S)-5,6,7,8-tetrahydrofolate + L-methionine
- MetH2, Methionine synthase I, cobalamin-binding domain (COG1410; EC 2.1.1.13): K3J57_RS05705 (WP_259786674.1, 357 aa)
  (6S)-5-methyl-5,6,7,8-tetrahydrofolate + L-homocysteine = (6S)-5,6,7,8-tetrahydrofolate + L-methionine
- MetK, S-adenosylmethionine synthetase (COG0192; EC 2.5.1.6): K3J57_RS10980 (WP_259791784.1, 388 aa)
  L-methionine + ATP + H2O = S-adenosyl-L-methionine + phosphate + diphosphate
Not found in this genome: MET2 (COG2021), MetE (COG0620), MetK2 (COG1812)

Pathway or system: Methionine biosynthesis.
